# Other types of O-glycan biosynthesis - Diuraphis noxia (Russian wheat aphid)
KEGG pathway dnx00514
Organism: Diuraphis noxia (Russian wheat aphid) (Eukaryotes > Animals > Insects > other Insecta)
Projected from a reference pathway through KEGG orthologs, so not all of it need apply to this organism.
Class: Metabolism > Glycan biosynthesis and metabolism

Reactions
- UDP-alpha-D-galactose + Procollagen 5-hydroxy-L-lysine <=> UDP + 5-(D-Galactosyloxy)-L-lysine-procollagen (R03380, EC 2.4.1.50). Catalysed by collagen beta-1,O-galactosyltransferase: 107166801.
- UDP-N-acetyl-D-galactosamine + [Protein]-L-serine <=> UDP + Tn antigen (R05907, EC 2.4.1.41). Catalysed by polypeptide N-acetylgalactosaminyltransferase: Pgant7 (107163943), Pgant9 (107167795), Pgant5 (107168812), 107168813, Pgant2 (107168931), 107169977, 107170455.
- UDP-D-galactose + Tn antigen <=> UDP + Thomsen-Friedenreich antigen (R05908, EC 2.4.1.122). Catalysed by glycoprotein-N-acetylgalactosamine 3-beta-galactosyltransferase: 107167669; C1GALT1-specific chaperone 1: 107170403.
- Dolichyl phosphate D-mannose + [Protein]-L-serine <=> Dolichyl phosphate + G13027 (R07620, EC 2.4.1.109). Catalysed by dolichyl-phosphate-mannose-protein mannosyltransferase: rt (107164626).
- UDP-D-xylose + G13051 <=> UDP + G03532 (R09290, EC 2.4.2.42). Catalysed by UDP-D-xylose:beta-D-glucoside alpha-1,3-D-xylosyltransferase: shams (107162550).
- GDP-L-fucose + [Protein]-L-serine <=> GDP + G13052 (R09295, EC 2.4.1.221). Catalysed by peptide-O-fucosyltransferase: O-fut2 (107164818), O-fut1 (107169867).
- UDP-N-acetyl-D-glucosamine + G13052 <=> UDP + G13053 (R09296, EC 2.4.1.222). Catalysed by fringe: fng (107164992).
- UDP-D-galactose + G13053 <=> UDP + G13054 (R09299, EC 2.4.1.-). Catalysed by beta-1,4-galactosyltransferase 1: 107166054.
- UDP-N-acetyl-D-glucosamine + [Protein]-L-serine <=> UDP + G12573 (R09304, EC 2.4.1.255). Catalysed by protein O-GlcNAc transferase: sxc (107167515), 107170745; EGF domain-specific O-GlcNAc transferase: Eogt (107166738).
- UDP-D-glucose + [Protein]-L-serine <=> UDP + G13051 (R09315, EC 2.4.1.376). Catalysed by EGF-domain serine glucosyl/xylosyltransferase: 107167867.
- UDP-D-glucose + G13052 <=> UDP + G10981 (R09316, EC 2.4.1.-). Catalysed by UDP-glucose:O-linked fucose beta-1,3-glucosyltransferase: 107168694.
- UDP-D-glucuronate + Thomsen-Friedenreich antigen <=> UDP + Glucuronylated core 1 glycans (linear) (R12482, EC 2.4.1.135). Catalysed by beta-1,3-glucuronyltransferase P: 107168652.
- UDP-D-xylose + G03532 <=> UDP + G10913 (R12637, EC 2.4.2.62). Catalysed by xylosyl alpha-1,3-xylosyltransferase: Xxylt (107161488).
